A KEGG organism pathway
Organism: Bacillus rossius redtenbacheri (Eukaryotes > Animals > Insects > other Insecta)
The steps and any description are KEGG's general ones. This genome's genes are matched to them by orthology.

## Reaction sequence 1
1) [Protein]-L-serine => (Xyl)1 (Ser)1. UDP-D-xylose + [Protein]-L-serine <=> UDP + G00154 (R05925, EC 2.4.2.26). Catalysed by protein xylosyltransferase: oxt (134541698).
2) (Xyl)1 (Ser)1 => (Gal)1 (Xyl)1 (Ser)1. UDP-D-galactose + G00154 <=> UDP + G00155 (R05926, EC 2.4.1.133). Catalysed by xylosylprotein 4-beta-galactosyltransferase: beta4GalT7 (134536886).
3) (Gal)1 (Xyl)1 (Ser)1 => (Gal)2 (Xyl)1 (Ser)1. UDP-D-galactose + G00155 <=> UDP + G00156 (R05927, EC 2.4.1.134). Catalysed by galactosylxylosylprotein 3-beta-galactosyltransferase: 134535758.
4) (Gal)2 (Xyl)1 (Ser)1 => (Gal)2 (GlcA)1 (Xyl)1 (Ser)1. UDP-D-glucuronate + G00156 <=> UDP + G00157 (R05928, EC 2.4.1.135). Catalysed by galactosylgalactosylxylosylprotein 3-beta-glucuronosyltransferase 3: GlcAT-I (134535136).

## Reaction sequence 2
1) (Gal)2 (GlcA)1 (Xyl)1 (Ser)1 => (Gal)2 (GalNAc)1 (GlcA)1 (Xyl)1 (Ser)1. UDP-N-acetyl-D-galactosamine + G00157 <=> UDP + G00158 (R05929, EC 2.4.1.174). Catalysed by chondroitin sulfate N-acetylgalactosaminyltransferase 1/2: Csgalnact (134535534).
2) (Gal)2 (GalNAc)1 (GlcA)1 (Xyl)1 (Ser)1 => (Gal)2 (GalNAc)1 (GlcA)2 (Xyl)1 (Ser)1. UDP-D-glucuronate + G00158 <=> UDP + G00159 (R05931, EC 2.4.1.226). Catalysed by chondroitin polymerizing factor: Chpf (134529308); chondroitin sulfate synthase: Chsy (134537076).
3) (Gal)2 (GalNAc)1 (GlcA)2 (Xyl)1 (Ser)1 => (Gal)2 (GalNAc)2 (GlcA)2 (Xyl)1 (Ser)1. UDP-N-acetyl-D-galactosamine + G00159 <=> UDP + G00160 (R05932, EC 2.4.1.175). Catalysed by chondroitin polymerizing factor: Chpf; chondroitin sulfate synthase: Chsy.

## Other genes on the map
134529329: carbohydrate sulfotransferase 11 isoform X1 [K01017; EC 2.8.2.5]

This pathway is Glycosaminoglycan biosynthesis - chondroitin sulfate / dermatan sulfate - Bacillus rossius redtenbacheri.
KEGG pathway bror00532
Class: Metabolism > Glycan biosynthesis and metabolism

## Modules complete in this genome
Glycosaminoglycan biosynthesis, linkage tetrasaccharide (M00057)
Glycosaminoglycan biosynthesis, chondroitin sulfate backbone (M00058)
